EMBL GEMs Paraburkholderia phymatum STM815: Glycolysis / Gluconeogenesis
Organism: Paraburkholderia phymatum STM815
24 reactions and 38 genes.
The model file names no subsystems; reactions are grouped by the subsystem or pathway that their identifiers have in BiGG, VMH, KEGG or MetaCyc, so a group may be only a fragment of its pathway.

reaction | equation | compartment | EC | gene rule | PMID
Alcohol dehydrogenase (ethanol, NADP) | Ethanol + NADP+ <-> Acetaldehyde + H+ + NADPH | cytosol | 1.1.1.1, 1.1.1.184, 1.1.1.2 | WP_012402654.1 or WP_012404031.1 or WP_012404166.1 or WP_012404251.1 | -
Enolase | D-Glycerate 2-phosphate <-> H2O + Phosphoenolpyruvate | cytosol | 4.2.1.11 | WP_012400834.1 | -
Pyruvate kinase | ADP + H+ + Phosphoenolpyruvate -> ATP + Pyruvate | cytosol | 2.7.1.40 | WP_012399877.1 or WP_041763284.1 | -
Pyruvate dehydrogenase | CoA + NAD+ + Pyruvate -> Acetyl-CoA + CO2 + NADH | cytosol | 2.3.1.12 | (WP_012400862.1 and WP_012400863.1 and WP_012406586.1) or (WP_012400863.1 and WP_012400864.1 and WP_012400890.1) or (WP_012400863.1 and WP_012400864.1 and WP_012401111.1) | -
Phosphoenolpyruvate synthase | ATP + H2O + Pyruvate -> AMP + 2 H+ + Phosphoenolpyruvate + Phosphate | cytosol | 2.7.9.2 | WP_012400502.1 or WP_012400717.1 | -
Glucose 6 phosphate isomerase | Beta D glucose 6 phosphate <-> D-Fructose 6-phosphate | cytosol | 5.3.1.9 | WP_012400422.1 | -
Fructose 6-phosphate aldolase | D-Fructose 6-phosphate <-> Dihydroxyacetone + Glyceraldehyde 3-phosphate | cytosol | 4.1.2 | - | -
Fructose-bisphosphate aldolase | D-Fructose 1,6-bisphosphate <-> Dihydroxyacetone phosphate + Glyceraldehyde 3-phosphate | cytosol | 4.1.2.13 | WP_012399878.1 or WP_012402890.1 | -
Triose-phosphate isomerase | Dihydroxyacetone phosphate <-> Glyceraldehyde 3-phosphate | cytosol | 5.3.1.1 | WP_012401398.1 | -
Glyceraldehyde-3-phosphate dehydrogenase | Glyceraldehyde 3-phosphate + NAD+ + Phosphate <-> 3-Phospho-D-glyceroyl phosphate + H+ + NADH | cytosol | 1.2.1.59 | WP_012401972.1 | -
Phosphoglycerate kinase | 3-Phospho-D-glycerate + ATP <-> 3-Phospho-D-glyceroyl phosphate + ADP | cytosol | 2.7.2.3 | WP_012399876.1 | -
Phosphofructokinase | ATP + D-Fructose 6-phosphate -> ADP + D-Fructose 1,6-bisphosphate + H+ | cytosol | 2.7.1.11 | WP_012400501.1 | -
Fructose-bisphosphatase | D-Fructose 1,6-bisphosphate + H2O -> D-Fructose 6-phosphate + Phosphate | cytosol | 3.1.3.11 | WP_012400094.1 | -
Glucose-6-phosphate isomerase | D-Glucose 6-phosphate <-> D-Fructose 6-phosphate | cytosol | 5.3.1.9 | WP_012400422.1 | -
Glycine-cleavage complex | NAD+ + Dihydrolipolprotein -> H+ + NADH + Lipoylprotein | cytosol | 1.8.1.4 | WP_012400890.1 or WP_012405489.1 | -
Hexokinase (D-glucose:ATP) | ATP + D-Glucose -> ADP + D-Glucose 6-phosphate + H+ | cytosol | 2.7.1.2 | WP_012400036.1 or WP_041765051.1 | -
PEPCK re | GTP + Oxaloacetate -> CO2 + GDP + Phosphoenolpyruvate | cytosol | 4.1.1.32 | WP_012399456.1 | -
Phosphoglycerate mutase | D-Glycerate 2-phosphate <-> 3-Phospho-D-glycerate | cytosol | 5.4.2.12 | WP_012399687.1 or WP_012401374.1 or WP_012405231.1 | -
1,4-alpha-glucan branching enzyme (glycogen -> bglycogen) | Glycogen -> Branching glycogen | cytosol | 2.4.1.18 | WP_012403679.1 | -
Glycogen phosphorylase | Branching glycogen + Phosphate -> D-Glucose 1-phosphate | cytosol | 2.4.1.1 | WP_012403094.1 or WP_052306207.1 | -
Glucose-1-phosphate adenylyltransferase | ATP + D-Glucose 1-phosphate + H+ -> ADPglucose + Diphosphate | cytosol | 2.7.7.27 | WP_012400984.1 or WP_012401189.1 | -
Glycogen synthase (ADPGlc) | ADPglucose -> ADP + Glycogen + H+ | cytosol | 2.4.1.21 | WP_012401190.1 | -
Glycogen phosphorylase | Glycogen + Phosphate -> D-Glucose 1-phosphate | cytosol | - | WP_012403094.1 or WP_041763587.1 or WP_052306207.1 | -
Glycogen debranching enzyme (bglycogen -> glycogen) | Branching glycogen -> Glycogen | cytosol | 2.4.1.18 | WP_012404577.1 | -

Genes: WP_012402654.1, WP_012404031.1, WP_012404166.1, WP_012404251.1, WP_012400834.1, WP_012399878.1, WP_012402890.1, WP_012400094.1, WP_012400422.1, WP_012401972.1, WP_012400890.1, WP_012405489.1, WP_012403679.1, WP_012403094.1, WP_041763587.1, WP_052306207.1, WP_012401190.1, WP_012404577.1, WP_012400984.1, WP_012401189.1, WP_012400036.1, WP_041765051.1, WP_012400862.1, WP_012400863.1, WP_012406586.1, WP_012400864.1, WP_012401111.1, WP_012399456.1, WP_012400501.1, WP_012399876.1, WP_012399687.1, WP_012401374.1, WP_012405231.1, WP_012400502.1, WP_012400717.1, WP_012399877.1, WP_041763284.1, WP_012401398.1